Organism: Croceicoccus marinus. Proteins placed by automatic annotation (unreviewed entries).

Sub-pathway: glycine from L-serine
Step 1 of 1: glycine hydroxymethyltransferase (EC 2.1.2.1). Genes: glyA (A9D14_06170, A0A1Z1FAU5)
  (6R)-5,10-methylene-5,6,7,8-tetrahydrofolate + glycine + H2O = (6S)-5,6,7,8-tetrahydrofolate + L-serine [RHEA:15481]

Pathway: glycine biosynthesis (amino-acid biosynthesis) in Croceicoccus marinus.
